Organism: Hazenella coriacea. Proteins placed by automatic annotation (unreviewed entries).

Member: glucose-6-phosphate isomerase (EC 5.3.1.9). Genes: pgi (EDD58_1093, A0A4R3L1P9)
  alpha-D-glucose 6-phosphate = beta-D-fructose 6-phosphate [RHEA:11816]
Member: triose-phosphate isomerase (EC 5.3.1.1). Genes: tpiA (EDD58_102299, A0A4R3L839)
  D-glyceraldehyde 3-phosphate = dihydroxyacetone phosphate [RHEA:18585]
Member: phosphoenolpyruvate carboxykinase (ATP) (EC 4.1.1.49). Genes: pckA (EDD58_102519, A0A4R3L9Y1)
  oxaloacetate + ATP = phosphoenolpyruvate + ADP + CO2 [RHEA:18617]
Member: L-serine ammonia-lyase (EC 4.3.1.17). Genes: EDD58_10935 (A0A4R3L4N7)
  L-serine = pyruvate + NH4(+) [RHEA:19169]

Pathway: gluconeogenesis (carbohydrate biosynthesis) in Hazenella coriacea.
